Organism: Boudabousia liubingyangii. Proteins placed by automatic annotation (unreviewed entries).

Sub-pathway: L-tryptophan from chorismate
Step 2 of 5: anthranilate phosphoribosyltransferase (EC 2.4.2.18). Genes: trpD (BSR29_07115, A0A1Q5PK34)
  N-(5-phospho-beta-D-ribosyl)anthranilate + diphosphate = 5-phospho-alpha-D-ribose 1-diphosphate + anthranilate [RHEA:11768]
Step 5 of 5: tryptophan synthase (EC 4.2.1.20). Genes: trpA (BSR29_07105, A0A1Q5PK37), trpB (BSR29_01215, A0A1Q5PPZ6)
  (1S,2R)-1-C-(indol-3-yl)glycerol 3-phosphate + L-serine = D-glyceraldehyde 3-phosphate + L-tryptophan + H2O [RHEA:10532]
Step 5 of 5: tryptophan synthase (EC 4.2.1.20); indole-3-glycerol-phosphate synthase (EC 4.1.1.48). Genes: trpB (BSR29_07110, A0A1Q5PK33)
  (1S,2R)-1-C-(indol-3-yl)glycerol 3-phosphate + L-serine = D-glyceraldehyde 3-phosphate + L-tryptophan + H2O [RHEA:10532]
  1-(2-carboxyphenylamino)-1-deoxy-D-ribulose 5-phosphate + H(+) = (1S,2R)-1-C-(indol-3-yl)glycerol 3-phosphate + CO2 + H2O [RHEA:23476]

Pathway: L-tryptophan biosynthesis (amino-acid biosynthesis) in Boudabousia liubingyangii.
